A KEGG organism pathway
Organism: Pseudarthrobacter sulfonivorans (Prokaryotes > Bacteria > Actinomycetota > Pseudarthrobacter)
Genes are placed on KEGG's reference pathway by orthology. The organism may not use every step.

Genes
  AU252_03980: transcription-repair coupling factor [K03723; EC 5.6.2.4]
  AU252_22050: ABC-ATPase UvrA [K03701]
  AU252_22105: excinuclease ABC subunit B [K03702]
  AU252_22035: excinuclease ABC subunit C [K03703]
  AU252_06080: ATP-dependent DNA helicase PcrA [K03657; EC 5.6.2.4]
  AU252_17990: DNA helicase UvrD [K03657; EC 5.6.2.4]
  AU252_18005: ATP-dependent DNA helicase [K03657; EC 5.6.2.4]
  AU252_22140: DNA polymerase I [K02335; EC 2.7.7.7]
  AU252_03755: DNA ligase (NAD(+)) LigA [K01972; EC 6.5.1.2]
  AU252_06230: helicase [K10843; EC 5.6.2.4]

Name of this pathway: Nucleotide excision repair - Pseudarthrobacter sulfonivorans
KEGG pathway psul03420
Class: Genetic Information Processing > Replication and repair
